L-threonine biosynthesis in Berryella wangjianweii

Class: Amino-acid biosynthesis. Proteins placed by automatic annotation (unreviewed entries).

Sub-pathway: L-threonine from L-aspartate
Step 1 of 5: aspartate kinase (EC 2.7.2.4). Genes: HLV38_03705 (A0A6M8J1D0)
  L-aspartate + ATP = 4-phospho-L-aspartate + ADP [RHEA:23776]
Step 2 of 5: aspartate-semialdehyde dehydrogenase (EC 1.2.1.11). Genes: asd (HLV38_03700, A0A6M8J400)
  L-aspartate 4-semialdehyde + phosphate + NADP(+) = 4-phospho-L-aspartate + NADPH + H(+) [RHEA:24284]
Step 3 of 5: homoserine dehydrogenase (EC 1.1.1.3). Genes: HLV38_05690 (A0A6M8JA13)
  L-homoserine + NAD(+) = L-aspartate 4-semialdehyde + NADH + H(+) [RHEA:15757]
  L-homoserine + NADP(+) = L-aspartate 4-semialdehyde + NADPH + H(+) [RHEA:15761]
